MapMan bin: Cell cycle organisation > mitosis and meiosis > metaphase to anaphase transition > Anaphase-Promoting Complex/Cyclosome (APC/C)-dependent ubiquitination > APC/C E3 ubiquitin protein ligase complex
Species: Triticum dicoccoides
Database: MapMan bin assignment (PLAZA 5.0)
Identifier: 13.3.3.1.1
Parent bin: Cell cycle organisation > mitosis and meiosis > metaphase to anaphase transition > Anaphase-Promoting Complex/Cyclosome (APC/C)-dependent ubiquitination
Child terms with annotated genes: Cell cycle organisation > mitosis and meiosis > metaphase to anaphase transition > Anaphase-Promoting Complex/Cyclosome (APC/C)-dependent ubiquitination > APC/C E3 ubiquitin protein ligase complex > platform subcomplex (7); Cell cycle organisation > mitosis and meiosis > metaphase to anaphase transition > Anaphase-Promoting Complex/Cyclosome (APC/C)-dependent ubiquitination > APC/C E3 ubiquitin protein ligase complex > arc lamp subcomplex (5); Cell cycle organisation > mitosis and meiosis > metaphase to anaphase transition > Anaphase-Promoting Complex/Cyclosome (APC/C)-dependent ubiquitination > APC/C E3 ubiquitin protein ligase complex > catalytic core subcomplex (12)

Cell cycle organisation > mitosis and meiosis > metaphase to anaphase transition > Anaphase-Promoting Complex/Cyclosome (APC/C)-dependent ubiquitination > APC/C E3 ubiquitin protein ligase complex > platform subcomplex (7):
LOC119276208, LOC119307100, LOC119318198, LOC119324934, TRIDC1BG039230, TRIDC5AG002880, TRIDC6BG062470

Cell cycle organisation > mitosis and meiosis > metaphase to anaphase transition > Anaphase-Promoting Complex/Cyclosome (APC/C)-dependent ubiquitination > APC/C E3 ubiquitin protein ligase complex > arc lamp subcomplex (5):
LOC119317375, LOC119325999, LOC119364909, TRIDC4AG009930, TRIDC4BG040750

Cell cycle organisation > mitosis and meiosis > metaphase to anaphase transition > Anaphase-Promoting Complex/Cyclosome (APC/C)-dependent ubiquitination > APC/C E3 ubiquitin protein ligase complex > catalytic core subcomplex (12):
LOC119303807, LOC119312510, LOC119324270, LOC119364667, TRIDC1AG061670, TRIDC1BG070640, TRIDC2AG049730, TRIDC2BG053240, TRIDC4AG016320, TRIDC4BG032630, TRIDC6AG030610, TRIDC6BG064830
